1,4-dihydroxy-2-naphthoate biosynthesis in Actinomadura harenae

Class: Quinol/quinone metabolism. Proteins placed by automatic annotation (unreviewed entries).

Sub-pathway: 1,4-dihydroxy-2-naphthoate from chorismate
Step 2 of 7: 2-succinyl-5-enolpyruvyl-6-hydroxy-3-cyclohexene-1-carboxylic-acid synthase (EC 2.2.1.9). Genes: menD (EBO15_28085, A0A3M2LYA4)
  isochorismate + 2-oxoglutarate + H(+) = 5-enolpyruvoyl-6-hydroxy-2-succinyl-cyclohex-3-ene-1-carboxylate + CO2 [RHEA:25593]
Step 4 of 7: o-succinylbenzoate synthase (EC 4.2.1.113). Genes: menC (EBO15_28080, A0A3M2LRC7)
  (1R,6R)-6-hydroxy-2-succinyl-cyclohexa-2,4-diene-1-carboxylate = 2-succinylbenzoate + H2O [RHEA:10196]
Step 6 of 7: 1,4-dihydroxy-2-naphthoyl-CoA synthase (EC 4.1.3.36). Genes: menB (EBO15_28075, A0A3M2LS98)
  2-succinylbenzoyl-CoA + H(+) = 1,4-dihydroxy-2-naphthoyl-CoA + H2O [RHEA:26562]

Not placed at a step:
Other members. Genes: menC (EBO15_38790, A0A3M2LHW3), menC (EBO15_35325, A0A3M2LLB2), menC (EBO15_03680, A0A3M2MCW3)
